A KEGG organism pathway
Organism: Vibrio parahaemolyticus UCM-V493 (Prokaryotes > Bacteria > other Gammaproteobacteria > Vibrio)
Derived from the reference map by orthology, which does not show that the pathway is active here.

Reaction sequence 1 (genes listed for only part of it)
1) Triacylglycerol => 1,2-Diacyl-sn-glycerol. Triacylglycerol + H2O <=> 1,2-Diacyl-sn-glycerol + Fatty acid (R02250, EC 3.1.1.3). Catalysed by triacylglycerol lipase: VPUCM_2034.
2) 1,2-Diacyl-sn-glycerol => 1-Acylglycerol. 1,2-Diacyl-sn-glycerol + H2O <=> 1-Acylglycerol + Fatty acid (R02687, EC 3.1.1.3). Catalysed by triacylglycerol lipase: VPUCM_2034.
3) 1-Acylglycerol => Glycerol. Reaction R01351. No gene is listed for this step.

Further reactions
sn-Glycerol 3-phosphate => 1-Acyl-sn-glycerol 3-phosphate. sn-Glycerol 3-phosphate + Acyl-CoA <=> 1-Acyl-sn-glycerol 3-phosphate + CoA (R00851, EC 2.3.1.15). Catalysed by glycerol-3-phosphate O-acyltransferase: VPUCM_3032.
1-Acyl-sn-glycerol 3-phosphate => Phosphatidate. Phosphatidate + CoA <=> 1-Acyl-sn-glycerol 3-phosphate + Acyl-CoA (R02241, EC 2.3.1.51). Catalysed by 1-acyl-sn-glycerol-3-phosphate acyltransferase: VPUCM_2757.
Glycerol => sn-Glycerol 3-phosphate. ATP + Glycerol <=> ADP + sn-Glycerol 3-phosphate (R00847, EC 2.7.1.30). Catalysed by glycerol kinase: VPUCM_0854.
Acyl phosphate + sn-Glycerol 3-phosphate => 1-Acyl-sn-glycerol 3-phosphate. Acyl phosphate + sn-Glycerol 3-phosphate <=> 1-Acyl-sn-glycerol 3-phosphate + Orthophosphate (R12241, EC 2.3.1.275). Catalysed by acyl phosphate:glycerol-3-phosphate acyltransferase: VPUCM_0404.
1,2-Diacyl-sn-glycerol => Phosphatidate. ATP + 1,2-Diacyl-sn-glycerol <=> ADP + Phosphatidate (R02240, EC 2.7.1.107). Catalysed by diacylglycerol kinase (ATP): VPUCM_0195, VPUCM_20417.
Digalactosyl-diacylglycerol => 1,2-Diacyl-3-beta-D-galactosyl-sn-glycerol. Digalactosyl-diacylglycerol + H2O <=> 1,2-Diacyl-3-beta-D-galactosyl-sn-glycerol + D-Galactose (R04470, EC 3.2.1.22). Catalysed by alpha-galactosidase: VPUCM_2052.
Glycerol <=> Glycerone. Glycerol + NAD+ <=> Glycerone + NADH + H+ (R01034, EC 1.1.1.6). Catalysed by glycerol dehydrogenase: VPUCM_0383.
Glycerone => Glycerone phosphate. Phosphoenolpyruvate + Glycerone <=> Pyruvate + Glycerone phosphate (R01012, EC 2.7.1.121). Catalysed by phosphoenolpyruvate---glycerone phosphotransferase subunit DhaK: VPUCM_0384; phosphoenolpyruvate---glycerone phosphotransferase subunit DhaL: VPUCM_0385.
D-Glycerate => 2-Phospho-D-glycerate. D-Glycerate + ATP <=> 2-Phospho-D-glycerate + ADP (R08572, EC 2.7.1.165). Catalysed by glycerate 2-kinase: VPUCM_20112.
Acyl-[acyl-carrier protein] => Acyl phosphate. Acyl-[acyl-carrier protein] + Orthophosphate <=> Acyl phosphate + Acyl-carrier protein (R12240, EC 2.3.1.274). Catalysed by phosphate acyltransferase: VPUCM_2128.

Compounds on the reference map, across all species
UDP-glucose; Acyl-CoA; sn-Glycerol 3-phosphate; D-Glucose 1-phosphate; Glycerone phosphate; Glycerol; Fatty acid; Acyl-[acyl-carrier protein]; Glycerone; 3-Phospho-D-glycerate; D-Glycerate; Phosphatidate; Triacylglycerol; D-Glyceraldehyde; 2-Phospho-D-glycerate; 1,2-Diacyl-sn-glycerol; 1-Acyl-sn-glycerol 3-phosphate; 3-Hydroxypropanal; 1-Acylglycerol; Acyl phosphate; Propane-1,3-diol; 1,2-Diacyl-3-beta-D-galactosyl-sn-glycerol; 3-D-Glucosyl-1,2-diacylglycerol; 2-Acyl-3-O-(beta-D-galactosyl)-sn-glycerol; 1,2-Diacyl-3-[3-(alpha-D-N-acetylneuraminyl)-beta-D-galactosyl]-sn-glycerol; 3-beta-D-Galactosyl-sn-glycerol; Digalactosyl-diacylglycerol; Acyl1-monogalactosyl-diacylglycerol; Diglucosyldiacylglycerol; Glycerophosphoglycoglycerolipid; Lipoteichoic acid; 1,2-Diacyl-3-alpha-D-glucosyl-sn-glycerol; alpha-Kojibiosyldiacylglycerol; UDP-6-sulfoquinovose; Sulfoquinovosyldiacylglycerol; Glycerophosphoglycoglycerolipid; Lipoteichoic acid; 1,2-Diacyl-3-O-[beta-D-galactosyl-(1->6)-beta-D-galactosyl]-sn-glycerol

This pathway is Glycerolipid metabolism - Vibrio parahaemolyticus UCM-V493.
KEGG pathway vph00561
Class: Metabolism > Lipid metabolism

Related pathways
Glycolysis / Gluconeogenesis; Fatty acid degradation; Glycerophospholipid metabolism
